A KEGG organism pathway
Organism: Xylanibacter ruminicola (Prokaryotes > Bacteria > Bacteroidota > Xylanibacter)
Derived from the reference map by orthology, which does not show that the pathway is active here.

[Reaction sequence 1 (genes listed for only part of it)]
Step 1: Chorismate <=> Isochorismate (R01717, EC 5.4.4.2). Catalysed by isochorismate synthase: menF (PRU_1686).
Step 2: Isochorismate => 2-Succinyl-5-enolpyruvyl-6-hydroxy-3-cyclohexene-1-carboxylate. Isochorismate + 2-Oxoglutarate <=> 2-Succinyl-5-enolpyruvyl-6-hydroxy-3-cyclohexene-1-carboxylate + CO2 (R08165, EC 2.2.1.9). Catalysed by 2-succinyl-5-enolpyruvyl-6-hydroxy-3-cyclohexene-1-carboxylate synthase: menD (PRU_1685).
Step 3: 2-Succinyl-5-enolpyruvyl-6-hydroxy-3-cyclohexene-1-carboxylate => (1R,6R)-6-Hydroxy-2-succinylcyclohexa-2,4-diene-1-carboxylate. Reaction R08166. No gene is listed for this step.
Step 4: (1R,6R)-6-Hydroxy-2-succinylcyclohexa-2,4-diene-1-carboxylate => 2-Succinylbenzoate. 2-Succinylbenzoate + H2O <=> (1R,6R)-6-Hydroxy-2-succinylcyclohexa-2,4-diene-1-carboxylate (R04031, EC 4.2.1.113). Catalysed by o-succinylbenzoate synthase: menC (PRU_1683).
Step 5: 2-Succinylbenzoate => 2-Succinylbenzoyl-CoA. ATP + 2-Succinylbenzoate + CoA <=> AMP + Diphosphate + 2-Succinylbenzoyl-CoA (R04030, EC 6.2.1.26). Catalysed by o-succinylbenzoate---CoA ligase: PRU_1682.
Step 6: 2-Succinylbenzoyl-CoA <=> 1,4-Dihydroxy-2-naphthoyl-CoA. 2-Succinylbenzoyl-CoA <=> 1,4-Dihydroxy-2-naphthoyl-CoA + H2O (R07263, EC 4.1.3.36). Catalysed by naphthoate synthase: menB (PRU_1684).
Step 7: 1,4-Dihydroxy-2-naphthoyl-CoA => 1,4-Dihydroxy-2-naphthoate. Reaction R07262. No gene is listed for this step.
Step 8: 1,4-Dihydroxy-2-naphthoate + all-trans-Polyprenyl diphosphate => Demethylmenaquinol. all-trans-Polyprenyl diphosphate + 1,4-Dihydroxy-2-naphthoate <=> Demethylmenaquinol + Diphosphate + CO2 (R10757, EC 2.5.1.74). Catalysed by 1,4-dihydroxy-2-naphthoate polyprenyltransferase: menA (PRU_1360).
Step 9: Demethylmenaquinol => Menaquinol. Demethylmenaquinol + S-Adenosyl-L-methionine <=> Menaquinol + S-Adenosyl-L-homocysteine (R09736, EC 2.1.1.163). Catalysed by demethylmenaquinone methyltransferase / 2-methoxy-6-polyprenyl-1,4-benzoquinol methylase: ubiE (PRU_0722).

[Further reactions]
- 2-Methoxy-6-all-trans-polyprenyl-1,4-benzoquinol => 5-Methoxy-2-methyl-3-(all-trans-polyprenyl)benzene-1,4-diol. S-Adenosyl-L-methionine + 2-Methoxy-6-all-trans-polyprenyl-1,4-benzoquinol <=> S-Adenosyl-L-homocysteine + 5-Methoxy-2-methyl-3-(all-trans-polyprenyl)benzene-1,4-diol (R09737, EC 2.1.1.201). Catalysed by demethylmenaquinone methyltransferase / 2-methoxy-6-polyprenyl-1,4-benzoquinol methylase: ubiE.
- 2-Polyprenyl-6-methoxy-1,4-benzoquinone + S-Adenosyl-L-methionine <=> 2-Polyprenyl-3-methyl-6-methoxy-1,4-benzoquinone + S-Adenosyl-L-homocysteine (R08774). Catalysed by demethylmenaquinone methyltransferase / 2-methoxy-6-polyprenyl-1,4-benzoquinol methylase: ubiE.

Name of this pathway: Ubiquinone and other terpenoid-quinone biosynthesis - Xylanibacter ruminicola
KEGG pathway pru00130
Class: Metabolism > Metabolism of cofactors and vitamins
